One subsystem of EMBL GEMs Marinospirillum minutulum DSM 6287, a genome-scale metabolic model of Marinospirillum minutulum DSM 6287: 9 reactions and 11 genes.
The model file names no subsystems; reactions are grouped by the subsystem or pathway that their identifiers have in BiGG, VMH, KEGG or MetaCyc, so a group may be only a fragment of its pathway.

1. Acetate kinase, EC 2.7.2.15
   Acetate + ATP <=> Acetyl phosphate + ADP  (cytosol)
   Genes: WP_027847523.1 or WP_027848818.1

2. Phosphotransacetylase, EC 2.3.1.8
   Acetyl-CoA + Phosphate <=> Acetyl phosphate + CoA  (cytosol)
   Genes: WP_051168235.1

3. Acetyl-CoA synthetase, EC 6.2.1.1
   Acetate + ATP + CoA => Acetyl-CoA + AMP + Diphosphate  (cytosol)
   Genes: WP_027849301.1 or WP_036218218.1

4. Acetaldehyde dehydrogenase (acetylating), EC 1.2.1.10
   Acetaldehyde + CoA + NAD+ <=> Acetyl-CoA + H+ + NADH  (cytosol)
   Genes: WP_027848770.1 or WP_027848853.1

5. Succinyl-CoA:acetate CoA transferase, EC 2.8.3.18
   Acetate + Succinyl-CoA <=> Acetyl-CoA + Succinate  (cytosol)
   Genes: WP_027848526.1

6. Lactate racemase, EC 5.1.2.1
   L-Lactate <=> D-Lactate  (cytosol)

7. Oxaloacetate decarboxylase, EC 4.1.1.3
   H+ + Oxaloacetate => CO2 + Pyruvate  (cytosol)
   Genes: WP_084482856.1

8. Alcohol dehydrogenase  reverse rxn  acetaldehyde   ethanol, EC 1.1.1.71
   Acetaldehyde + H+ + NADH => Ethanol + NAD+  (cytosol)
   Genes: WP_027849623.1

9. Alcohol dehydrogenase (ethanol), EC 1.1.1.71
   Ethanol + NAD+ <=> Acetaldehyde + H+ + NADH  (cytosol)
   Genes: WP_027847738.1 or WP_027849623.1

Genes: WP_027848770.1, WP_027848853.1, WP_027847523.1, WP_027848818.1, WP_027849301.1, WP_036218218.1, WP_027849623.1, WP_027847738.1, WP_084482856.1, WP_051168235.1, WP_027848526.1

Subsystem: Pyruvate metabolism